Pathway: Cysteine and methionine metabolism - Halorhabdus tiamatea
KEGG pathway hti00270
Organism: Halorhabdus tiamatea (Prokaryotes > Archaea > Methanobacteriota > Halorhabdus)
The steps and any description are KEGG's general ones. This genome's genes are matched to them by orthology.
Only part of this genome's gene assignments is listed here.
Class: Metabolism > Amino acid metabolism

Methionine biosynthesis, aspartate => homoserine => methionine (module M00017, partly present):
1. L-Aspartate => 4-Phospho-L-aspartate. ATP + L-Aspartate <=> ADP + 4-Phospho-L-aspartate (R00480, EC 2.7.2.4). Catalysed by aspartate kinase: HTIA_1146.
2. 4-Phospho-L-aspartate => L-Aspartate 4-semialdehyde. L-Aspartate 4-semialdehyde + Orthophosphate + NADP+ <=> 4-Phospho-L-aspartate + NADPH + H+ (R02291, EC 1.2.1.11). Catalysed by aspartate-semialdehyde dehydrogenase: HTIA_0661.
3. L-Aspartate 4-semialdehyde <=> L-Homoserine. L-Homoserine + NAD+ <=> L-Aspartate 4-semialdehyde + NADH + H+ (R01773, EC 1.1.1.3). Catalysed by homoserine dehydrogenase: HTIA_0688. Alternatively: L-Homoserine + NADP+ <=> L-Aspartate 4-semialdehyde + NADPH + H+ (R01775, EC 1.1.1.3). Catalysed by homoserine dehydrogenase: HTIA_0688.
4. L-Homoserine <=> O-Succinyl-L-homoserine. Succinyl-CoA + L-Homoserine <=> CoA + O-Succinyl-L-homoserine (R01777, EC 2.3.1.46). Catalysed by homoserine O-acetyltransferase/O-succinyltransferase: HTIA_2368.
5. O-Succinyl-L-homoserine => L-Cystathionine. Reaction R03260.
6. From the product of step 3: L-Homoserine => O-Phospho-L-homoserine. ATP + L-Homoserine <=> ADP + O-Phospho-L-homoserine (R01771, EC 2.7.1.39). Catalysed by homoserine kinase: HTIA_0017.
7. O-Phospho-L-homoserine => L-Cystathionine. Reaction R13363.
8. L-Cystathionine => L-Homocysteine. Reaction R01286.
9. L-Homocysteine => L-Methionine. 5-Methyltetrahydropteroyltri-L-glutamate + L-Homocysteine <=> Tetrahydropteroyltri-L-glutamate + L-Methionine (R04405, EC 2.1.1.14). Catalysed by 5-methyltetrahydropteroyltriglutamate--homocysteine methyltransferase: metE (HTIA_0038), HTIA_0039.

Methionine degradation (module M00035, partly present):
1. L-Methionine => S-Adenosyl-L-methionine. Orthophosphate + Diphosphate + S-Adenosyl-L-methionine <=> ATP + L-Methionine + H2O (R00177, EC 2.5.1.6). Catalysed by S-adenosylmethionine synthetase: HTIA_2675.
2. S-Adenosyl-L-methionine => S-Adenosyl-L-homocysteine. S-Adenosyl-L-methionine + DNA cytosine <=> S-Adenosyl-L-homocysteine + 5-Methylcytosine in DNA (R04858, EC 2.1.1.37). Catalysed by DNA (cytosine-5)-methyltransferase 1: HTIA_1790, HTIA_p3010.
3. S-Adenosyl-L-homocysteine => L-Homocysteine. S-Adenosyl-L-homocysteine + H2O <=> Adenosine + L-Homocysteine (R00192, EC 3.13.2.1). Catalysed by adenosylhomocysteinase: HTIA_1527.
4. L-Serine + L-Homocysteine => L-Cystathionine. Reaction R01290.

Further reactions:
5'-Methylthioadenosine => S-Methyl-5-thio-D-ribose 1-phosphate. 5'-Methylthioadenosine + Orthophosphate <=> Adenine + S-Methyl-5-thio-D-ribose 1-phosphate (R01402, EC 2.4.2.28). Catalysed by 5'-methylthioadenosine phosphorylase: HTIA_1279.
L-Homocysteine => L-Cystathionine. O-Acetyl-L-serine + L-Homocysteine <=> L-Cystathionine + Acetate (R10305, EC 2.5.1.134). Catalysed by cystathionine beta-synthase (O-acetyl-L-serine): HTIA_0785.
L-Cystathionine <=> L-Cysteine. L-Cystathionine + H2O <=> L-Cysteine + Ammonia + 2-Oxobutanoate (R01001, EC 4.4.1.1). Catalysed by cystathionine gamma-lyase: HTIA_0786.
O-Acetyl-L-serine + Hydrogen sulfide => L-Cysteine. O-Acetyl-L-serine + Hydrogen sulfide <=> L-Cysteine + Acetate (R00897, EC 2.5.1.47). Catalysed by cysteine synthase: HTIA_2679.
5'-Methylthioadenosine => 5'-S-Methyl-5'-thioinosine. 5'-Methylthioadenosine + H2O <=> 5'-S-Methyl-5'-thioinosine + Ammonia (R09660, EC 3.5.4.31). Catalysed by 5-methylthioadenosine/S-adenosylhomocysteine deaminase: HTIA_1525.
S-Inosyl-L-homocysteine => S-Adenosyl-L-homocysteine. S-Adenosyl-L-homocysteine + H2O <=> S-Inosyl-L-homocysteine + Ammonia (R00193, EC 3.5.4.28). Catalysed by 5-methylthioadenosine/S-adenosylhomocysteine deaminase: HTIA_1525.
L-Homoserine => O-Acetyl-L-homoserine. Acetyl-CoA + L-Homoserine <=> CoA + O-Acetyl-L-homoserine (R01776, EC 2.3.1.31). Catalysed by homoserine O-acetyltransferase/O-succinyltransferase: HTIA_2368.
L-Cysteine <=> Pyruvate. L-Cysteine + H2O <=> Hydrogen sulfide + Pyruvate + Ammonia (R00782, EC 4.4.1.1). Catalysed by cystathionine gamma-lyase: HTIA_0786.
3-Sulfino-L-alanine => 3-Sulfinylpyruvate. 3-Sulfino-L-alanine + 2-Oxoglutarate <=> 3-Sulfinylpyruvate + L-Glutamate (R02619, EC 2.6.1.1). Catalysed by aspartate aminotransferase: HTIA_0621, HTIA_2303.
Mercaptopyruvate => 3-Mercaptolactate. 3-Mercaptolactate + NAD+ <=> Mercaptopyruvate + NADH + H+ (R03104, EC 1.1.1.27). Catalysed by L-lactate dehydrogenase: HTIA_2547.
Mercaptopyruvate => Pyruvate. Mercaptopyruvate + Thioredoxin <=> Hydrogen sulfide + Pyruvate + Thioredoxin disulfide (R03105, EC 2.8.1.2). Catalysed by thiosulfate/3-mercaptopyruvate sulfurtransferase: HTIA_2527.
L-Cysteine <=> Mercaptopyruvate. L-Cysteine + 2-Oxoglutarate <=> Mercaptopyruvate + Glutamate (R00896, EC 2.6.1.1). Catalysed by aspartate aminotransferase: HTIA_0621, HTIA_2303.
L-Cysteate <=> 3-Sulfopyruvate. L-Cysteate + 2-Oxoglutarate <=> 3-Sulfopyruvate + L-Glutamate (R02433, EC 2.6.1.1). Catalysed by aspartate aminotransferase: HTIA_0621, HTIA_2303.
L-Cystine => Thiocysteine. L-Cystine + H2O <=> Pyruvate + Ammonia + Thiocysteine (R02408, EC 4.4.1.1). Catalysed by cystathionine gamma-lyase: HTIA_0786.
3-Phosphonooxypyruvate <=> 3-Phospho-D-glycerate. 3-Phospho-D-glycerate + NAD+ <=> 3-Phosphonooxypyruvate + NADH + H+ (R01513, EC 1.1.1.95). Catalysed by D-3-phosphoglycerate dehydrogenase / 2-oxoglutarate reductase: HTIA_1229, HTIA_1547.
O-Phospho-L-serine => L-Cysteine. O-Phospho-L-serine + Hydrogen sulfide <=> L-Cysteine + Orthophosphate (R07274, EC 2.5.1.47). Catalysed by cysteine synthase: HTIA_2679.

Modules complete in this genome:
Cysteine biosynthesis, serine => cysteine (M00021)
